Selenocompound metabolism - Thermovibrio ammonificans
KEGG pathway tam00450
Organism: Thermovibrio ammonificans (Prokaryotes > Bacteria > Aquificota > Thermovibrio)
Projected from a reference pathway through KEGG orthologs, so not all of it need apply to this organism.
Class: Metabolism > Metabolism of other amino acids

[Reactions]
- Hydrogen selenide => Selenophosphoric acid. ATP + Hydrogen selenide + H2O <=> AMP + Selenophosphoric acid + Orthophosphate (R03595, EC 2.7.9.3). Catalysed by selenide, water dikinase: Theam_1633.
- L-Seryl-tRNA(Sec) + Selenophosphoric acid => L-Selenocysteinyl-tRNA(Sec). L-Seryl-tRNA(Sec) + Selenophosphoric acid <=> L-Selenocysteinyl-tRNA(Sec) + Orthophosphate (R08219, EC 2.9.1.1). Catalysed by L-seryl-tRNA(Ser) seleniumtransferase: Theam_0746.
- Selenate => Adenylyl selenate. ATP + Selenate <=> Diphosphate + Adenylyl selenate (R04929, EC 2.7.7.4). Catalysed by sulfate adenylyltransferase: Theam_0666.
- Selenohomocysteine => L-Selenomethionine. Selenohomocysteine + 5-Methyltetrahydropteroyltri-L-glutamate <=> L-Selenomethionine + Tetrahydropteroyltri-L-glutamate (R09365, EC 2.1.1.13, 2.1.1.14). Catalysed by 5-methyltetrahydrofolate--homocysteine methyltransferase: Theam_0609; 5-methyltetrahydropteroyltriglutamate--homocysteine methyltransferase: Theam_1561.
- L-Selenomethionine => Selenomethionyl-tRNA(Met). ATP + L-Selenomethionine + tRNA(Met) <=> AMP + Diphosphate + Selenomethionyl-tRNA(Met) (R04773, EC 6.1.1.10). Catalysed by methionyl-tRNA synthetase: Theam_1247.
- Selenite => Hydrogen selenide. Hydrogen selenide + 3 NADP+ + 3 H2O <=> Selenite + 3 NADPH + 5 H+ (R03596, EC 1.8.1.9). Catalysed by thioredoxin reductase (NADPH): Theam_1474.
- Methylselenic acid => Methaneselenol. 2 NADPH + 2 H+ + Methylselenic acid <=> 2 NADP+ + 2 H2O + Methaneselenol (R09372, EC 1.8.1.9). Catalysed by thioredoxin reductase (NADPH): Theam_1474.
